Tricarboxylic acid cycle in Streptomyces alkaliterrae

Class: Carbohydrate metabolism. Proteins placed by automatic annotation (unreviewed entries).

Sub-pathway: isocitrate from oxaloacetate
Step 1 of 2: citrate synthase (unknown stereospecificity) (EC 2.3.3.16); citrate (Si)-synthase (EC 2.3.3.1). Genes: FNX44_018295 (A0A5P0YW07)
  oxaloacetate + acetyl-CoA + H2O = citrate + CoA + H(+) [RHEA:16845]
Step 2 of 2: aconitate hydratase (EC 4.2.1.3). Genes: acnA (FNX44_005485, A0A5P0YLZ7)
  citrate = D-threo-isocitrate [RHEA:10336]

Sub-pathway: succinyl-CoA from 2-oxoglutarate (dehydrogenase route)
Step 1 of 1: dihydrolipoyllysine-residue succinyltransferase (EC 2.3.1.61); oxoglutarate dehydrogenase (succinyl-transferring) (EC 1.2.4.2); 2-hydroxy-3-oxoadipate synthase (EC 2.2.1.5); 2-oxoglutarate decarboxylase (EC 4.1.1.71). Genes: FNX44_007840 (A0A5P0YQQ7)
  N(6)-[(R)-dihydrolipoyl]-L-lysyl-[protein] + succinyl-CoA = N(6)-[(R)-S(8)-succinyldihydrolipoyl]-L-lysyl-[protein] + CoA [RHEA:15213]
  N(6)-[(R)-lipoyl]-L-lysyl-[protein] + 2-oxoglutarate + H(+) = N(6)-[(R)-S(8)-succinyldihydrolipoyl]-L-lysyl-[protein] + CO2 [RHEA:12188]
  glyoxylate + 2-oxoglutarate + H(+) = 2-hydroxy-3-oxoadipate + CO2 [RHEA:14341]
  2-oxoglutarate + H(+) = succinate semialdehyde + CO2 [RHEA:10524]

Sub-pathway: succinate from succinyl-CoA (ligase route)
Step 1 of 1: succinate--CoA ligase (ADP-forming) (EC 6.2.1.5); succinate--CoA ligase (GDP-forming) (EC 6.2.1.4). Genes: sucC (FNX44_016995, A0A5P0YTD8), sucD (FNX44_016990, A0A5P0YVB0)
  succinate + ATP + CoA = succinyl-CoA + ADP + phosphate [RHEA:17661]
  GTP + succinate + CoA = succinyl-CoA + GDP + phosphate [RHEA:22120]

Sub-pathway: fumarate from succinate (eukaryal route)
Step 1 of 1: succinate dehydrogenase (EC 1.3.5.1). Genes: FNX44_016940 (A0A5P0YVA1)
  a quinone + succinate = fumarate + a quinol [RHEA:40523]

Sub-pathway: (S)-malate from fumarate
Step 1 of 1: fumarate hydratase (EC 4.2.1.2). Genes: fumC (FNX44_016080, A0A5P0YSR0)
  (S)-malate = fumarate + H2O [RHEA:12460]

Not placed at a step:
Other members. Genes: FNX44_020575 (A0A5P0YVA6)
